Tetrahydrofolate interconversion in Rubripirellula obstinata

Class: One-carbon metabolism. Proteins placed by automatic annotation (unreviewed entries).

Member: glycine hydroxymethyltransferase (EC 2.1.2.1). Genes: glyA (LF1_44230, A0A5B1CNC3)
  (6R)-5,10-methylene-5,6,7,8-tetrahydrofolate + glycine + H2O = (6S)-5,6,7,8-tetrahydrofolate + L-serine [RHEA:15481]
Member: methylenetetrahydrofolate reductase (NADH) (EC 1.5.1.54); methylenetetrahydrofolate reductase [NAD(P)H] (EC 1.5.1.20). Genes: metF (LF1_50890, A0A5B1CTG9)
  (6S)-5-methyl-5,6,7,8-tetrahydrofolate + NAD(+) = (6R)-5,10-methylene-5,6,7,8-tetrahydrofolate + NADH + H(+) [RHEA:19821]
Member: methylenetetrahydrofolate dehydrogenase (NADP(+)) (EC 1.5.1.5); methenyltetrahydrofolate cyclohydrolase (EC 3.5.4.9). Genes: folD (LF1_26570, A0A5B1CFZ3)
  (6R)-5,10-methylene-5,6,7,8-tetrahydrofolate + NADP(+) = (6R)-5,10-methenyltetrahydrofolate + NADPH [RHEA:22812]
  (6R)-5,10-methenyltetrahydrofolate + H2O = (6R)-10-formyltetrahydrofolate + H(+) [RHEA:23700]
